Plxna1
Organism: Rattus norvegicus (translated from human by orthology)
Evidence: text mining, prediction, high-throughput screens or automatic expansion of pathway diagrams; not curated as such by hand
Identifier: A0A8I6AGW9

Text-mined or predicted regulation:
1. Transcription factors without a cited paper, each regulates transcription of Plxna1: A0A8I5ZMQ8, A6IHU9, Egr1, Esr1, Ets1, Fos, Foxa1, Foxp1, Gata3, Hnf4a, Mitf [PAZAR, DoRothEA confidence D]; A0A8I5ZW83, A0A8I6AMA1, A0A8I6GBK7, Grhl2, Hsf1, Kdm5b, Klf6, Myc, Mynn, Myod1, Nfkb2, Nr2f1, Relb, Snai2, Srebf2, Twist1, Zfp1007l1, Zfp273l-ps1 [ReMap, DoRothEA confidence D]; Tfap2c [HOCOMOCO, PAZAR, ReMap, DoRothEA confidence B]; Tp63 [JASPAR, ReMap, DoRothEA confidence C]